Valine, leucine and isoleucine biosynthesis in Paenibacillus timonensis
Subsystem of 225915.5 (emmamglass/ProbioticsAndWomensHealth), a genome-scale metabolic model of Paenibacillus timonensis. It holds 17 reactions and 21 genes.
The model file names no subsystems; reactions are grouped by the subsystem or pathway that their identifiers have in BiGG, VMH, KEGG or MetaCyc, so a group may be only a fragment of its pathway.
Identifiers like plut:EI981_21140 are KEGG genes, often of other species, which seem to stand in for this genome's matching genes.

reaction | equation | compartment | EC | gene rule | PMID
(R)-2,3-Dihydroxy-3-methylbutanoate:NADP+ oxidoreductase | NADP + 2,3-Dihydroxy-isovalerate <=> NADPH + H+ + 2-Oxo-3-hydroxyisovalerate | cytosol | 1.1.1.86 | plut:EI981_21140 | -
(S)-2-Acetolactate methylmutase | (2S)-2-hydroxy-2-methyl-3-oxobutanoate <=> 2-Oxo-3-hydroxyisovalerate | cytosol | 1.1.1.86, 5.4.99.3 | plut:EI981_21140 | -
(R)-2,3-Dihydroxy-3-methylpentanoate:NADP+ oxidoreductase | 2,3-Dihydroxy-3-methylvalerate + NADP <=> NADPH + H+ + (R)-3-Hydroxy-3-methyl-2-oxopentanoate | cytosol | 1.1.1.86 | plut:EI981_21140 | -
(S)-2-Aceto-2-hydroxybutanoate:NADP+ oxidoreductase (isomerizing) | 2-Aceto-2-hydroxybutanoate <=> (R)-3-Hydroxy-3-methyl-2-oxopentanoate | cytosol | 1.1.1.86, 5.4.99.3 | plut:EI981_21140 | -
(2R,3S)-3-isopropylmalate:NAD+ oxidoreductase | 3-Isopropylmalate + NAD <=> 2-isopropyl-3-oxosuccinate + NADH + H+ | cytosol | 1.1.1.85 | plen:EIM92_20315 | -
(S)-2-acetolactate pyruvate-lyase (carboxylating) | 2 Pyruvate + H+ => CO2 + (2S)-2-hydroxy-2-methyl-3-oxobutanoate | cytosol | 2.2.1.6, 4.1.3.18 | plen:EIM92_08085 or pib:BBD41_00390 or plen:EIM92_20330 or plen:EIM92_20325 | -
(R)-2,3-Dihydroxy-3-methylbutanoate:NADP+ oxidoreductase (isomerizing) | (2S)-2-hydroxy-2-methyl-3-oxobutanoate + NADPH + H+ <=> (2R)-2,3-dihydroxy-3-methylbutanoate + NADP | cytosol | 1.1.1.86 | plut:EI981_21140 | -
(R)-2,3-Dihydroxy-3-methylbutanoate hydro-lyase | (2R)-2,3-dihydroxy-3-methylbutanoate => H2O + 3-Methyl-2-oxobutanoate | cytosol | 4.2.1.9 | plen:EIM92_10820 | -
2-Isopropylmalate Synthase | 3-Methyl-2-oxobutanoate + H2O + Acetyl-CoA => 2-Isopropylmalate + CoA + H+ | cytosol | 2.3.3.13, 4.1.3.12 | rto:RTO_21930 or gym:GYMC10_4749 or puf:UFO1_2312 or sku:Sulku_2675 or rix:RO1_42230 or csci:HDCHBGLK_03218 or cbe:Cbei_2175 or plut:EI981_21135 or rim:ROI_02210 or plen:EIM92_19000 or rho:RHOM_13905 | -
Isopropylmalate Isomerase | 2-Isopropylmalate <=> 2-Isopropylmaleate + H2O | cytosol | 4.2.1.33 | plen:EIM92_14670 or plen:EIM92_14675 | -
Isopropylmalate Isomerase | 3-Isopropylmalate <=> H2O + 2-Isopropylmaleate | cytosol | 4.2.1.33 | plen:EIM92_14670 or plen:EIM92_14675 | -
L-Isoleucine:NAD+ oxidoreductase(deaminating) | L-Isoleucine + H2O + NAD <=> 3MOP + NADH + NH3 + H+ | cytosol | 1.4.1.9 | ase:ACPL_4325 | -
(R)-2-Methylmalate Hydro-Lyase | D-Citramalate <=> H2O + Citraconate | cytosol | 4.2.1.35 | plen:EIM92_14670 or plen:EIM92_14675 | -
2-methylmaleate hydratase | Citraconate + H2O <=> D-erythro-3-Methylmalate | cytosol | - | plen:EIM92_14670 or plen:EIM92_14675 | -
(2R,3S)-3-methylmalate:NAD+ oxidoreductase | D-erythro-3-Methylmalate + NAD => NADH + CO2 + 2-Oxobutyrate | cytosol | 1.1.1.85 | plen:EIM92_20315 | -
Acetolactate Synthase | Pyruvate + H+ + 2-Oxobutyrate <=> CO2 + 2-Aceto-2-hydroxybutanoate | cytosol | 2.2.1.6 | plen:EIM92_08085 or pib:BBD41_00390 or plen:EIM92_20330 or plen:EIM92_20325 | -
Dihydroxy-Acid Dehydratase | 2,3-Dihydroxy-3-methylvalerate => H2O + 3MOP | cytosol | 4.2.1.9 | plen:EIM92_10820 | -

Genes: rto:RTO_21930, gym:GYMC10_4749, puf:UFO1_2312, sku:Sulku_2675, rix:RO1_42230, csci:HDCHBGLK_03218, cbe:Cbei_2175, plut:EI981_21135, rim:ROI_02210, plen:EIM92_19000, rho:RHOM_13905, plut:EI981_21140, plen:EIM92_20315, plen:EIM92_08085, pib:BBD41_00390, plen:EIM92_20330, plen:EIM92_20325, ase:ACPL_4325, plen:EIM92_14670, plen:EIM92_14675, plen:EIM92_10820